A KEGG organism pathway
Organism: Malurus melanocephalus (red-backed fairy wren) (Eukaryotes > Animals > Birds > Passeriformes)
Derived from the reference map by orthology, which does not show that the pathway is active here.

Reaction sequence 1:
1. L-Glutamate => gamma-L-Glutamyl-L-cysteine. ATP + L-Glutamate + L-Cysteine <=> ADP + Orthophosphate + gamma-L-Glutamyl-L-cysteine (R00894, EC 6.3.2.2). Catalysed by glutamate---cysteine ligase catalytic subunit: GCLC (130577090); glutamate---cysteine ligase regulatory subunit: GCLM (130577964).
2. gamma-L-Glutamyl-L-cysteine => Glutathione. ATP + gamma-L-Glutamyl-L-cysteine + Glycine <=> ADP + Orthophosphate + Glutathione (R00497, EC 6.3.2.3). Catalysed by glutathione synthase: GSS (130585154).

Further reactions:
  gamma-L-Glutamyl-L-cysteine => L-Cysteine + 5-Oxoproline. gamma-L-Glutamyl-L-cysteine <=> 5-Oxoproline + L-Cysteine (R02743, EC 4.3.2.9). Catalysed by gamma-glutamylcyclotransferase: GGCT (130577396).
  NADPH + Glutathione disulfide => NADP+ + Glutathione. 2 Glutathione + NADP+ <=> Glutathione disulfide + NADPH + H+ (R00115, EC 1.8.1.7). Catalysed by glutathione reductase (NADPH): GSR (130585860).
  Glutathione => Glutathione disulfide. Hydrogen peroxide + 2 Glutathione <=> Glutathione disulfide + 2 H2O (R00274, EC 1.11.1.9). Catalysed by glutathione peroxidase: GPX8 (130588719), GPX2 (130583355), GPX1 (130578578), GPX7 (130574059), GPX3 (130579368).
  Glutathione => Cys-Gly + L-Glutamate. Glutathione + H2O <=> Cys-Gly + L-Glutamate (R00494, EC 3.4.19.13). Catalysed by gamma-glutamyltranspeptidase / glutathione hydrolase: GGT7 (130579686); gamma-glutamyltranspeptidase / glutathione hydrolase / leukotriene-C4 hydrolase: GGT5 (130578031), GGT1 (130578067).
  Cys-Gly => Glycine + L-Cysteine. Cys-Gly + H2O <=> L-Cysteine + Glycine (R00899, EC 3.4.11.1, 3.4.11.2). Catalysed by aminopeptidase N: ANPEP (130575816); cytosol aminopeptidase: LAP3 (130580430).
  Glutathione + L-Amino acid => (5-L-Glutamyl)-L-amino acid + Cys-Gly. Glutathione + L-Amino acid <=> Cys-Gly + (5-L-Glutamyl)-L-amino acid (R01262, EC 2.3.2.2). Catalysed by gamma-glutamyltranspeptidase / glutathione hydrolase: GGT7; gamma-glutamyltranspeptidase / glutathione hydrolase / leukotriene-C4 hydrolase: GGT5, GGT1.
  (5-L-Glutamyl)-L-amino acid <=> 5-Oxoproline + L-Amino acid (R03749, EC 4.3.2.9). Catalysed by gamma-glutamylcyclotransferase: GGCT.
  Glutathione => Glutathione disulfide. Insulin + 2 Glutathione <=> Reduced insulin + Glutathione disulfide (R02824, EC 1.8.4.2). Catalysed by protein-disulfide reductase (glutathione): TXNDC12 (130574067).
  Glutathione => Glutathione disulfide. Lipid hydroperoxide + 2 Glutathione <=> Lipid + Glutathione disulfide + 2 H2O (R03167, EC 1.11.1.12). Catalysed by phospholipid-hydroperoxide glutathione peroxidase: GPX4 (130580173).
  RX + Glutathione => R-S-Glutathione. RX + Glutathione <=> Halide + R-S-Glutathione (R03522, EC 2.5.1.18). Catalysed by glutathione S-transferase: GSTO1 (130581338), 130577085, 130577086, MGST1 (130588957), 130578041, GSTT2B (130578052), MGST3 (130583593), 130578851, 130578887, 130579249, 130579253; prostaglandin-H2 D-isomerase / glutathione transferase: HPGDS (130573821); glutathione S-transferase kappa 1: GSTK1 (130574822); glutathione transferase: LANCL1 (130588880).
  R-S-Glutathione => R-S-Cysteinylglycine + L-Glutamate. R-S-Glutathione + H2O <=> R-S-Cysteinylglycine + L-Glutamate (R03916, EC 2.3.2.2). Catalysed by gamma-glutamyltranspeptidase / glutathione hydrolase: GGT7; gamma-glutamyltranspeptidase / glutathione hydrolase / leukotriene-C4 hydrolase: GGT5, GGT1.
  R-S-Cysteinylglycine => S-Substituted L-cysteine + Glycine. R-S-Cysteinylglycine + H2O <=> S-Substituted L-cysteine + Glycine (R04951, EC 3.4.11.1, 3.4.11.2). Catalysed by aminopeptidase N: ANPEP; cytosol aminopeptidase: LAP3.
  S-Substituted L-cysteine + Acetyl-CoA => S-Substituted N-acetyl-L-cysteine. Acetyl-CoA + S-Substituted L-cysteine <=> CoA + S-Substituted N-acetyl-L-cysteine (R04950, EC 2.3.1.80). Catalysed by N-acetyltransferase 8: NAT8 (130586300).
  Glutathione => Glutathione disulfide. Protein dithiol + Glutathione disulfide <=> Protein disulfide + 2 Glutathione (R03915, EC 1.8.4.2). Catalysed by protein-disulfide reductase (glutathione): TXNDC12.
  Glutathione <=> Cys-Gly + 5-Oxoproline (R11861, EC 4.3.2.7). Catalysed by glutathione-specific gamma-glutamylcyclotransferase: CHAC2 (130582977), CHAC1 (130573242).
  Glutathione => Glutathione disulfide. 2 Glutathione + ROOH <=> Glutathione disulfide + H2O + ROH (R12578, EC 1.11.1.27). Catalysed by peroxiredoxin 6: PRDX6 (130577434).
  Spermidine => Spermine. S-Adenosylmethioninamine + Spermidine <=> 5'-Methylthioadenosine + Spermine (R02869, EC 2.5.1.22). Catalysed by spermine synthase: SMS (130583720).
  Tryparedoxin => Tryparedoxin disulfide. 2'-Deoxyribonucleoside diphosphate + Tryparedoxin disulfide + H2O <=> Ribonucleoside diphosphate + Tryparedoxin (R08363, EC 1.17.4.1). Catalysed by ribonucleoside-diphosphate reductase subunit M1: RRM1 (130582723); ribonucleoside-diphosphate reductase subunit M2: RRM2 (130576610), RRM2B (130573694).
  Trypanothione => Trypanothione disulfide. 2'-Deoxyribonucleoside diphosphate + Trypanothione disulfide + H2O <=> Ribonucleoside diphosphate + Trypanothione (R08364, EC 1.17.4.1). Catalysed by ribonucleoside-diphosphate reductase subunit M1: RRM1; ribonucleoside-diphosphate reductase subunit M2: RRM2, RRM2B.
  NADP+ => NADPH. Isocitrate + NADP+ <=> 2-Oxoglutarate + CO2 + NADPH + H+ (R00267, EC 1.1.1.42). Catalysed by isocitrate dehydrogenase: IDH2 (130575814), IDH1 (130586182).
  NADP+ => NADPH. 6-Phospho-D-gluconate + NADP+ <=> D-Ribulose 5-phosphate + CO2 + NADPH + H+ (R01528, EC 1.1.1.44). Catalysed by 6-phosphogluconate dehydrogenase: PGD (130579287).
  NADP+ => NADPH. beta-D-Glucose 6-phosphate + NADP+ <=> D-Glucono-1,5-lactone 6-phosphate + NADPH + H+ (R02736, EC 1.1.1.363, 1.1.1.49). Catalysed by glucose-6-phosphate 1-dehydrogenase: G6PD (130587451).
  L-Ornithine => Putrescine. L-Ornithine <=> Putrescine + CO2 (R00670, EC 4.1.1.17). Catalysed by ornithine decarboxylase: ODC1 (130576102).
  Putrescine => Spermidine. S-Adenosylmethioninamine + Putrescine <=> 5'-Methylthioadenosine + Spermidine (R01920, EC 2.5.1.16). Catalysed by spermidine synthase: SRM (130583062).
  Cadaverine => Aminopropylcadaverine. S-Adenosylmethioninamine + Cadaverine <=> 5'-Methylthioadenosine + Aminopropylcadaverine (R08359, EC 2.5.1.16). Catalysed by spermidine synthase: SRM.

The pathway described above: Glutathione metabolism - Malurus melanocephalus (red-backed fairy wren)
KEGG pathway mmea00480
Class: Metabolism > Metabolism of other amino acids

Modules complete in this genome:
  Glutathione biosynthesis, glutamate => glutathione (M00118)
